Coenzyme A biosynthesis in Isoptericola sediminis

Class: Cofactor biosynthesis. Proteins placed by automatic annotation (unreviewed entries).

Sub-pathway: CoA from (R)-pantothenate
Step 1 of 5: pantothenate kinase (EC 2.7.1.33). Genes: coaA (HLI28_04835, A0A849K2A2)
  (R)-pantothenate + ATP = (R)-4'-phosphopantothenate + ADP + H(+) [RHEA:16373]
Step 3 of 5: phosphopantothenoylcysteine decarboxylase (EC 4.1.1.36); phosphopantothenate--cysteine ligase (CTP) (EC 6.3.2.5). Genes: coaBC (HLI28_14540, A0A849K9Q3)
  N-[(R)-4-phosphopantothenoyl]-L-cysteine + H(+) = (R)-4'-phosphopantetheine + CO2 [RHEA:16793]
  (R)-4'-phosphopantothenate + L-cysteine + CTP = N-[(R)-4-phosphopantothenoyl]-L-cysteine + CMP + diphosphate + H(+) [RHEA:19397]
Step 4 of 5: pantetheine-phosphate adenylyltransferase (EC 2.7.7.3). Genes: coaD (HLI28_09150, A0A849K924)
  (R)-4'-phosphopantetheine + ATP + H(+) = 3'-dephospho-CoA + diphosphate [RHEA:19801]
Step 5 of 5: dephospho-CoA kinase (EC 2.7.1.24). Genes: coaE (HLI28_01290, A0A849K284)
  3'-dephospho-CoA + ATP = ADP + CoA + H(+) [RHEA:18245]
